A KEGG organism pathway
Organism: Mycolicibacterium chitae (Prokaryotes > Bacteria > Actinomycetota > Mycolicibacterium)
Projected from a reference pathway through KEGG orthologs, so not all of it need apply to this organism.

## Reactions
  L-Tyrosine <=> 3-(4-Hydroxyphenyl)pyruvate. L-Tyrosine + 2-Oxoglutarate <=> 3-(4-Hydroxyphenyl)pyruvate + L-Glutamate (R00734, EC 2.6.1.9). Catalysed by histidinol-phosphate aminotransferase: hisC (MCHIJ_40530), pat (MCHIJ_17030).
  Homogentisate => 4-Maleylacetoacetate. Homogentisate + Oxygen <=> 4-Maleylacetoacetate (R02519, EC 1.13.11.5). Catalysed by homogentisate 1,2-dioxygenase: hmgA (MCHIJ_48100).
  3,4-Dihydroxyphenylacetaldehyde => 3,4-Dihydroxyphenylacetate. 3,4-Dihydroxyphenylacetaldehyde + NAD+ + H2O <=> 3,4-Dihydroxyphenylacetate + NADH + H+ (R03300, EC 1.2.1.39). Catalysed by phenylacetaldehyde dehydrogenase: MCHIJ_48650, MCHIJ_07740.
  3,4-Dihydroxyphenylacetate => Homovanillate. S-Adenosyl-L-methionine + 3,4-Dihydroxyphenylacetate <=> S-Adenosyl-L-homocysteine + Homovanillate (R03304, EC 2.1.1.6). Catalysed by catechol O-methyltransferase: MCHIJ_36250.
  Tyramine => 4-Hydroxyphenylacetaldehyde. Tyramine + H2O + Oxygen <=> 4-Hydroxyphenylacetaldehyde + Ammonia + Hydrogen peroxide (R02382, EC 1.4.3.21, 1.4.3.4). Catalysed by monoamine oxidase: MCHIJ_48470, MCHIJ_17420; primary-amine oxidase: MCHIJ_39870.
  4-Hydroxyphenylacetaldehyde <=> 4-Hydroxyphenylacetate. 4-Hydroxyphenylacetaldehyde + NAD+ + H2O <=> 4-Hydroxyphenylacetate + NADH + H+ (R02695, EC 1.2.1.39). Catalysed by phenylacetaldehyde dehydrogenase: MCHIJ_48650, MCHIJ_07740.
  4-Hydroxyphenylacetaldehyde => 4-Hydroxyphenylethanol. 4-Hydroxyphenylethanol + NAD+ <=> 4-Hydroxyphenylacetaldehyde + NADH + H+ (R04304, EC 1.1.1.90). Catalysed by aryl-alcohol dehydrogenase: MCHIJ_36610, MCHIJ_41180.
  2,4-Dihydroxyhept-2-enedioate => Succinate semialdehyde. Succinate semialdehyde + Pyruvate <=> 2,4-Dihydroxyhept-2-enedioate (R01647, EC 4.1.2.52). Catalysed by 4-hydroxy-2-oxoheptanedioate aldolase: MCHIJ_09750.
  Succinate semialdehyde => Succinate. Succinate semialdehyde + NAD+ + H2O <=> Succinate + NADH + H+ (R00713, EC 1.2.1.16). Catalysed by succinate-semialdehyde dehydrogenase / glutarate-semialdehyde dehydrogenase: MCHIJ_23350, MCHIJ_43140.
  Succinate semialdehyde => Succinate. Succinate semialdehyde + NADP+ + H2O <=> Succinate + NADPH + H+ (R00714, EC 1.2.1.16, 1.2.1.79). Catalysed by succinate-semialdehyde dehydrogenase / glutarate-semialdehyde dehydrogenase: MCHIJ_23350, MCHIJ_43140.
  Dopamine => 3,4-Dihydroxyphenylacetaldehyde. Dopamine + H2O + Oxygen <=> 3,4-Dihydroxyphenylacetaldehyde + Ammonia + Hydrogen peroxide (R04300, EC 1.4.3.21, 1.4.3.4). Catalysed by monoamine oxidase: MCHIJ_48470, MCHIJ_17420; primary-amine oxidase: MCHIJ_39870.
  Dopamine => 3-Methoxytyramine. S-Adenosyl-L-methionine + Dopamine <=> S-Adenosyl-L-homocysteine + 3-Methoxytyramine (R04301, EC 2.1.1.6). Catalysed by catechol O-methyltransferase: MCHIJ_36250.
  3-Methoxytyramine => 3-Methoxy-4-hydroxyphenylacetaldehyde. 3-Methoxytyramine + H2O + Oxygen <=> 3-Methoxy-4-hydroxyphenylacetaldehyde + Hydrogen peroxide + Ammonia (R04890, EC 1.4.3.4). Catalysed by monoamine oxidase: MCHIJ_48470, MCHIJ_17420.
  L-Noradrenaline => 3,4-Dihydroxymandelaldehyde. L-Noradrenaline + H2O + Oxygen <=> 3,4-Dihydroxymandelaldehyde + Ammonia + Hydrogen peroxide (R02532, EC 1.4.3.4). Catalysed by monoamine oxidase: MCHIJ_48470, MCHIJ_17420.
  3,4-Dihydroxymandelate <=> 3-Methoxy-4-hydroxymandelate. S-Adenosyl-L-methionine + 3,4-Dihydroxymandelate <=> S-Adenosyl-L-homocysteine + 3-Methoxy-4-hydroxymandelate (R04887, EC 2.1.1.6). Catalysed by catechol O-methyltransferase: MCHIJ_36250.
  L-Noradrenaline => L-Normetanephrine. S-Adenosyl-L-methionine + L-Noradrenaline <=> S-Adenosyl-L-homocysteine + L-Normetanephrine (R02534, EC 2.1.1.6). Catalysed by catechol O-methyltransferase: MCHIJ_36250.
  L-Normetanephrine => 3-Methoxy-4-hydroxyphenylglycolaldehyde. L-Normetanephrine + H2O + Oxygen <=> 3-Methoxy-4-hydroxyphenylglycolaldehyde + Ammonia + Hydrogen peroxide (R04893, EC 1.4.3.4). Catalysed by monoamine oxidase: MCHIJ_48470, MCHIJ_17420.
  L-Adrenaline => 3,4-Dihydroxymandelaldehyde. L-Adrenaline + H2O + Oxygen <=> 3,4-Dihydroxymandelaldehyde + Methylamine + Hydrogen peroxide (R02919, EC 1.4.3.4). Catalysed by monoamine oxidase: MCHIJ_48470, MCHIJ_17420.
  L-Adrenaline => L-Metanephrine. S-Adenosyl-L-methionine + L-Adrenaline <=> S-Adenosyl-L-homocysteine + L-Metanephrine (R02920, EC 2.1.1.6). Catalysed by catechol O-methyltransferase: MCHIJ_36250.
  L-Metanephrine => 3-Methoxy-4-hydroxyphenylglycolaldehyde. L-Metanephrine + H2O + Oxygen <=> 3-Methoxy-4-hydroxyphenylglycolaldehyde + Hydrogen peroxide + Methylamine (R04894, EC 1.4.3.4). Catalysed by monoamine oxidase: MCHIJ_48470, MCHIJ_17420.
  3,4-Dihydroxyphenylethyleneglycol <=> 3,4-Dihydroxymandelaldehyde. 3,4-Dihydroxyphenylethyleneglycol + NAD+ <=> 3,4-Dihydroxymandelaldehyde + NADH + H+ (R04880, EC 1.1.1.1). Catalysed by S-(hydroxymethyl)glutathione dehydrogenase / alcohol dehydrogenase: MCHIJ_20700; acetaldehyde dehydrogenase / alcohol dehydrogenase: MCHIJ_23130; alcohol dehydrogenase, propanol-preferring: MCHIJ_01970.
  3,4-Dihydroxyphenylethyleneglycol => 3-Methoxy-4-hydroxyphenylethyleneglycol. S-Adenosyl-L-methionine + 3,4-Dihydroxyphenylethyleneglycol <=> S-Adenosyl-L-homocysteine + 3-Methoxy-4-hydroxyphenylethyleneglycol (R04881, EC 2.1.1.6). Catalysed by catechol O-methyltransferase: MCHIJ_36250.

Name of this pathway: Tyrosine metabolism - Mycolicibacterium chitae
KEGG pathway mcht00350
Class: Metabolism > Amino acid metabolism
